Organism: Flavobacterium hercynium. Proteins placed by automatic annotation (unreviewed entries).

Sub-pathway: L-cysteine from L-serine
Step 2 of 2: cysteine synthase (EC 2.5.1.47). Genes: B0A66_00225 (A0A226HUJ6)
  O-acetyl-L-serine + hydrogen sulfide = L-cysteine + acetate [RHEA:14829]

Pathway: L-cysteine biosynthesis (amino-acid biosynthesis) in Flavobacterium hercynium.
